Lipid A biosynthesis in Dyadobacter fermentans DSM 18053

Genome GCF_000023125.1 (Bacteroidota); 9 of 9 orthologous groups present.

- LpxA, Acyl-[acyl carrier protein]--UDP-N-acetylglucosamine O-acyltransferase (COG1043; EC 2.3.1.129): DFER_RS13725 (WP_015812241.1, 218 aa), DFER_RS14895 (WP_015812478.1, 270 aa)
  a (3R)-hydroxyacyl-[ACP] + UDP-N-acetyl-alpha-D-glucosamine = a UDP-3-O-[(3R)-3-hydroxyacyl]-N-acetyl-alpha-D-glucosamine + holo-[ACP]
- LpxC, UDP-3-O-acyl-N-acetylglucosamine deacetylase (COG0774; EC 3.5.1.108): DFER_RS14900 (WP_015812479.1, 463 aa)
  a UDP-3-O-[(3R)-3-hydroxyacyl]-N-acetyl-alpha-D-glucosamine + H2O = a UDP-3-O-[(3R)-3-hydroxyacyl]-alpha-D-glucosamine + acetate
- LpxD, UDP-3-O-[3-hydroxymyristoyl] glucosamine N-acyltransferase (COG1044; EC 2.3.1.191): DFER_RS14905 (WP_015812480.1, 346 aa)
  a UDP-3-O-[(3R)-3-hydroxyacyl]-alpha-D-glucosamine + a (3R)-hydroxyacyl-[ACP] = a UDP-2-N,3-O-bis[(3R)-3-hydroxyacyl]-alpha-D-glucosamine + holo-[ACP] + H(+)
- LpxB, Lipid A disaccharide synthetase (COG0763; EC 2.4.1.182): DFER_RS12700 (WP_015812039.1, 368 aa)
  a lipid X + a UDP-2-N,3-O-bis[(3R)-3-hydroxyacyl]-alpha-D-glucosamine = a lipid A disaccharide + UDP + H(+)
- LpxK, Tetraacyldisaccharide-1-P 4'-kinase (Lipid A 4'-kinase) (COG1663; EC 2.7.1.130): DFER_RS11700 (WP_015811839.1, 346 aa)
  a lipid A disaccharide + ATP = a lipid IVA + ADP + H(+)
- KdsA, 3-deoxy-D-manno-octulosonic acid (KDO) 8-phosphate synthase (COG2877; EC 2.5.1.55): DFER_RS19465 (WP_015813361.1, 270 aa)
  D-arabinose 5-phosphate + phosphoenolpyruvate + H2O = 3-deoxy-alpha-D-manno-2-octulosonate-8-phosphate + phosphate
- KdsB, CMP-2-keto-3-deoxyoctulosonic acid synthetase (COG1212; EC 2.7.7.38): DFER_RS25145 (WP_015814489.1, 247 aa)
  3-deoxy-alpha-D-manno-oct-2-ulosonate + CTP = CMP-3-deoxy-beta-D-manno-octulosonate + diphosphate
- KdtA, 3-deoxy-D-manno-octulosonic-acid transferase (COG1519; EC 2.4.99.12;EC 2.4.99.13): DFER_RS15845 (WP_310586714.1, 417 aa)
  a lipid IVA + CMP-3-deoxy-beta-D-manno-octulosonate = an alpha-Kdo-(2->6)-lipid IVA + CMP + H(+); an alpha-Kdo-(2->6)-lipid IVA + CMP-3-deoxy-beta-D-manno-octulosonate = an alpha-Kdo-(2->4)-alpha-Kdo-(2->6)-lipid IVA + CMP + H(+)
- LpxP, Palmitoleoyl-ACP: Kdo2-lipid-IV acyltransferase (COG1560; EC 2.3.1.242): DFER_RS04265 (WP_015810373.1, 291 aa), DFER_RS12945 (WP_015812088.1, 305 aa), DFER_RS14925 (WP_015812483.1, 300 aa), DFER_RS25705 (WP_015814598.1, 308 aa), DFER_RS28275 (WP_015815095.1, 289 aa)
  (9Z)-hexadecenoyl-[ACP] + alpha-Kdo-(2->4)-alpha-Kdo-(2->6)-lipid IVA (E. coli) = (9Z)-hexadecenoyl-(Kdo)2-lipid IVA (E. coli) + holo-[ACP]
